Organism: Plasmodium falciparum

Inferred computationally, by protein orthology, from the curated human pathway; names of forms and residue numbers follow that pathway's proteins.

Steps:

Step 1: SLC35A1 exchanges CMP-Neu5Ac for CMP
CMP [Golgi lumen] + CMP-Neu5Ac [cytosol] → CMP [cytosol] + CMP-Neu5Ac [Golgi lumen]
Enzyme or catalyst: SLC35A1 (PF3D7_0505300) [Golgi membrane], CMP-N-acetylneuraminate transmembrane transporter activity
Where:
  CMP = cytidine 5'-monophosphate(2-)
  CMP-Neu5Ac = CMP-N-acetyl-beta-neuraminate(2-)
PMID: 15576474, 9010752

Members (1): PF3D7_0505300

These steps make up the pathway: Sialic acid metabolism
Reactome R-PFA-4085001

Parent pathway: Synthesis of substrates in N-glycan biosythesis

PMID: 21689720, 22526796